A KEGG organism pathway
Organism: Planococcus maritimus (Prokaryotes > Bacteria > Bacilli > Planococcus)
Derived from the reference map by orthology, which does not show that the pathway is active here.
Only part of this genome's gene assignments is listed here.

[Interactions and regulation (reference wiring, genes placed by orthology)]
  BBI11_09435 [fruK] is linked to beta-D-Fructose 1,6-bisphosphate (relation type not given).
  N-Acetyl-D-glucosamine is linked to BBI11_04450 [nagE] (relation type not given).
  BBI11_04450 [nagE] is linked to N-Acetyl-D-glucosamine 6-phosphate (relation type not given).
  D-Glucose/D-Glucoside is linked to BBI11_04440 [ptsG] (relation type not given).
  BBI11_04440 [ptsG] is linked to D-Glucose 6-phosphate (relation type not given).
  D-Sorbitol is linked to the complex of BBI11_08755 [srlE] + BBI11_08760 [srlB] (relation type not given).
  The complex of BBI11_08755 [srlE] + BBI11_08760 [srlB] is linked to Sorbitol 6-phosphate (relation type not given).
  Mannitol is linked to BBI11_12895 [mtlA] (relation type not given).
  BBI11_12895 [mtlA] is linked to D-Mannitol 1-phosphate (relation type not given).
  Ascorbate is linked to the complex of BBI11_08730 [ulaA] + BBI11_08735 [ulaB] (relation type not given).
  The complex of BBI11_08730 [ulaA] + BBI11_08735 [ulaB] is linked to L-Ascorbate 6-phosphate (relation type not given).

[Genes]
  BBI11_09435: 1-phosphofructokinase [K00882; EC 2.7.1.56]
  BBI11_09430: PTS fructose transporter subunit IIA [K02770; EC 2.7.1.202]
  BBI11_08760: PTS glucose transporter subunit IIABC [K02781; EC 2.7.1.198]
  BBI11_08755: PTS sorbitol transporter subunit IIB [K02782; EC 2.7.1.198]
  BBI11_12895: PTS mannitol transporter subunit IICBA [K02800; EC 2.7.1.197]
  BBI11_04450: PTS N-acetyl glucosamine transporter subunit IIABC [K02804; EC 2.7.1.193]
  BBI11_08735: PTS lactose transporter subunit IIB [K02822; EC 2.7.1.194]
  BBI11_08730: PTS ascorbate transporter subunit IIC [K03475]
  BBI11_12905: phosphoenolpyruvate--protein phosphotransferase [K08483; EC 2.7.3.9]
  BBI11_04440: PTS glucose transporter subunit IICBA [K20118; EC 2.7.1.199]

Name of this pathway: Phosphotransferase system (PTS) - Planococcus maritimus
KEGG pathway pmat02060
Class: Environmental Information Processing > Membrane transport
